Target: NOXA1
Organism: Homo sapiens
Evidence: text mining, prediction, high-throughput screens or automatic expansion of pathway diagrams; not curated as such by hand
Identifier: Q86UR1
Protein name: NADPH oxidase activator 1

Text-mined or predicted regulation:
- Transcription factors without a cited paper, each regulates transcription of NOXA1: CTCF [HOCOMOCO, JASPAR, PAZAR, DoRothEA confidence C]; EGR1, ESR1, FOS, SOX2, STAT1, TFAP2C [PAZAR, DoRothEA confidence D]; GABPA, ZBTB7A [ENCODE-proximal]